A KEGG organism pathway
Organism: Pyruvatibacter mobilis (Prokaryotes > Bacteria > Alphaproteobacteria > Pyruvatibacter)
Derived from the reference map by orthology, which does not show that the pathway is active here.

[Reactions]
  D-Glucose 1-phosphate => dTDP-glucose. dTTP + D-Glucose 1-phosphate <=> Diphosphate + dTDP-glucose (R02328, EC 2.7.7.24). Catalysed by glucose-1-phosphate thymidylyltransferase: rfbA (HG718_15180).
  dTDP-glucose => dTDP-4-oxo-6-deoxy-D-glucose. dTDP-glucose <=> dTDP-4-oxo-6-deoxy-D-glucose + H2O (R06513, EC 4.2.1.46). Catalysed by dTDP-glucose 4,6-dehydratase: rfbB (HG718_15185).

The pathway described above: Acarbose and validamycin biosynthesis - Pyruvatibacter mobilis
KEGG pathway pmob00525
Class: Metabolism > Biosynthesis of other secondary metabolites
